A KEGG organism pathway
Organism: Cercocebus atys (sooty mangabey) (Eukaryotes > Animals > Mammals > Primates)
The steps and any description are KEGG's general ones. This genome's genes are matched to them by orthology.

Interactions and regulation (reference wiring, genes placed by orthology):
- Key: -> activation, -| inhibition, => induced expression, =| repressed expression, --- binding, -+- dissociation, ..> indirect effect, -/- lost interaction, ... state change.
- CD80/CD86 -> CD28
- 105574087 [MHC2] group (105574087 [MHC2], 105574103 [MHC2], 105575000 [MHC2], 105575001 [MHC2], 105575002 [MHC2], 105575005 [MHC2], 105575006 [MHC2], 105575013 [MHC2], 105575014 [MHC2], 105575015 [MHC2], 105575603 [MHC2], 105575604 [MHC2], 105575605 [MHC2], 105575607 [MHC2], 105576724 [MHC2], 105576725 [MHC2], 105576726 [MHC2], 105583891 [MHC2], 105585184 [MHC2], 105589122 [MHC2], 105590469 [MHC2], 105593589 [MHC2], 105600305 [MHC2], 105600307 [MHC2]) -> 105593887 [TRAV] group (105593887 [TRAV], 105584618 [TRBV], 105584628 [TRBV], 105589715 [TRBV])
- 105574085 [MHC1] group (105574085 [MHC1], 105574086 [MHC1], 105575032 [MHC1], 105575610 [MHC1], 105575630 [MHC1], 105576339 [MHC1], 105576630 [MHC1], 105576705 [MHC1], 105576706 [MHC1], 105576707 [MHC1], 105576907 [MHC1], 105579752 [MHC1], 105583409 [MHC1], 105600036 [MHC1], 105600082 [MHC1], 105600083 [MHC1], 105600886 [MHC1]) -> 105593887 [TRAV] group
- FASLG -> FAS

Genes:
- CPE (105597842): carboxypeptidase E [K01294; EC 3.4.17.10]
- GZMB (105600215): granzyme B [K01353; EC 3.4.21.79]
- GAD1 (105579788): glutamate decarboxylase 1 [K01580; EC 4.1.1.15]
- GAD2 (105583771): glutamate decarboxylase 2 [K01580; EC 4.1.1.15]
- TNF (105573465): tumor necrosis factor [K03156]
- HSPD1 (105580196): 60 kDa heat shock protein, mitochondrial [K04077; EC 5.6.1.7]
- 105581026: LOW QUALITY PROTEIN: 60 kDa heat shock protein, mitochondrial-like [K04077; EC 5.6.1.7]
- IL1A (105591122): interleukin-1 alpha isoform X1 [K04383]
- FASLG (105597557): tumor necrosis factor ligand superfamily member 6 [K04389]
- FAS (105587157): tumor necrosis factor receptor superfamily member 6 [K04390]
- IL1B (105591123): interleukin-1 beta [K04519]
- INS (105577261): insulin [K04526]
- IFNG (105600509): interferon gamma [K04687]
- IL12A (105598171): interleukin-12 subunit alpha [K05406]
- CD80 (105589728): T-lymphocyte activation antigen CD80 isoform X1 [K05412]
- CD86 (105589768): T-lymphocyte activation antigen CD86 isoform X1 [K05413]
- IL12B (105581574): interleukin-12 subunit beta [K05425]
- IL2 (105595801): interleukin-2 [K05429]
- LTA (105573464): lymphotoxin-alpha [K05468]
- CD28 (105580070): T-cell-specific surface glycoprotein CD28 isoform X1 [K06470]
- 105574085: MHC class I antigen [K06751]
- 105574086: MHC class I antigen [K06751]
- 105575032: MHC class I antigen [K06751]
- 105575610: MHC class I antigen [K06751]
- 105575630: MHC class I antigen [K06751]
- 105576339: MHC class I antigen [K06751]
- 105576630: MHC class I antigen [K06751]
- 105576705: MHC class I antigen [K06751]
- 105576706: MHC class I antigen [K06751]
- 105576707: MHC class I antigen [K06751]
- 105576907: MHC class I antigen [K06751]
- 105579752: MHC class I antigen [K06751]
- 105583409: MHC class I antigen [K06751]
- 105600036: MHC class I antigen [K06751]
- 105600082: MHC class I antigen [K06751]
- 105600083: MHC class I antigen [K06751]
- 105600886: MHC class I antigen [K06751]
- 105574087: MHC class II antigen [K06752]
- 105574103: MHC class II antigen [K06752]
- 105575000: MHC class II antigen [K06752]
- 105575001: MHC class II antigen [K06752]
- 105575002: MHC class II antigen [K06752]
- 105575005: MHC class II antigen [K06752]
- 105575006: MHC class II antigen [K06752]
- 105575013: MHC class II antigen [K06752]
- 105575014: MHC class II antigen [K06752]
- 105575015: MHC class II antigen [K06752]
- 105575603: MHC class II antigen [K06752]
- 105575604: MHC class II antigen [K06752]
- 105575605: MHC class II antigen [K06752]
- 105575607: MHC class II antigen [K06752]
- 105576724: MHC class II antigen [K06752]
- 105576725: MHC class II antigen [K06752]
- 105576726: MHC class II antigen [K06752]
- 105583891: MHC class II antigen [K06752]
- 105585184: MHC class II antigen [K06752]
- 105589122: MHC class II antigen [K06752]
- 105590469: MHC class II antigen [K06752]
- 105593589: MHC class II antigen [K06752]
- 105600305: MHC class II antigen [K06752]
- 105600307: MHC class II antigen [K06752]
- PTPRN (105587024): receptor-type tyrosine-protein phosphatase-like N isoform X1 [K07817; EC 3.1.3.48]
- PTPRN2 (105591478): receptor-type tyrosine-protein phosphatase N2 isoform X1 [K07817; EC 3.1.3.48]
- PRF1 (105597281): perforin-1 isoform X1 [K07818]
- 105593887: T cell receptor alpha chain V region [K10784]
- 105584618: T-cell receptor beta chain V region [K10785]
- 105584628: T-cell receptor beta chain V region [K10785]
- 105589715: T-cell receptor beta chain V region [K10785]
- ICA1 (105592223): islet cell auto antigen 1 [K19863]

This pathway is Type I diabetes mellitus - Cercocebus atys (sooty mangabey).
KEGG pathway caty04940
Class: Human Diseases > Endocrine and metabolic disease
